Fe-Mo cofactor biosynthesis in Azospirillum doebereinerae

Class: Cofactor biosynthesis. Proteins placed by automatic annotation (unreviewed entries).

Other members. Genes: nifE (EJ913_07240, A0A3S0V2L8), nifB (EJ913_07135, A0A433JC37), nifN (EJ913_07245, A0A433JC56)
